Non-phosphorylated Entner-Doudoroff pathway in Abyssibius alkaniclasticus 960558

Genome GCF_020447305.1 (Alphaproteobacteria); 7 of 11 orthologous groups present.

- Gdh, Glucose 1-dehydrogenase (COG1063; EC 1.1.1.47): LGT41_RS08195 (WP_274126374.1, 347 aa), LGT41_RS15485 (WP_274127841.1, 339 aa)
- Gld, Glucose 1-dehydrogenase (COG2303; EC 1.1.5.9): LGT41_RS07490 (WP_274129496.1, 531 aa), LGT41_RS08605 (WP_274126460.1, 553 aa)
- Gnl, Gluconolactonase (COG3386; EC 3.1.1.17): LGT41_RS11090 (WP_274129713.1, 286 aa), LGT41_RS15480 (WP_274127840.1, 289 aa)
- GntK, Gluconate kinase (COG3265; EC 2.7.1.12): LGT41_RS02120 (WP_274128377.1, 164 aa)
- GntF, Gluconate kinase (COG1070; EC 2.7.1.12): LGT41_RS02850 (WP_274128522.1, 462 aa), LGT41_RS15600 (WP_274127883.1, 492 aa)
- Gad, Gluconate dehydratase (COG4948; EC 4.2.1.39): LGT41_RS00900 (WP_274128116.1, 332 aa), LGT41_RS07480 (WP_274129494.1, 366 aa), LGT41_RS07525 (WP_274129502.1, 404 aa), LGT41_RS10730 (WP_274126878.1, 382 aa)
- GckA, Glycerate 2-kinase (COG2379; EC 2.7.1.165): LGT41_RS13900 (WP_274127507.1, 420 aa)
Not found in this genome: CutA (COG1529), CutB (COG1319), CutC (COG2080), GarK (COG1929)
